Pathway: Polyketide sugar unit biosynthesis - Sphingobacterium mizutaii
KEGG pathway smiz00523
Organism: Sphingobacterium mizutaii (Prokaryotes > Bacteria > Bacteroidota > Sphingobacterium)
Derived from the reference map by orthology, which does not show that the pathway is active here.
Class: Metabolism > Metabolism of terpenoids and polyketides

[dTDP-L-Rha biosynthesis, Glc-1P => dTDP-L-Rha (module M00793, complete in this genome)]
(1) D-Glucose 1-phosphate => dTDP-glucose. dTTP + D-Glucose 1-phosphate <=> Diphosphate + dTDP-glucose (R02328, EC 2.7.7.24). Catalysed by glucose-1-phosphate thymidylyltransferase: rmlA_1 (4412673_03824).
(2) dTDP-glucose => dTDP-4-oxo-6-deoxy-D-glucose. dTDP-glucose <=> dTDP-4-oxo-6-deoxy-D-glucose + H2O (R06513, EC 4.2.1.46). Catalysed by dTDP-glucose 4,6-dehydratase: arnA (4412673_03708), rfbB (4412673_03827).
(3) dTDP-4-oxo-6-deoxy-D-glucose <=> dTDP-4-dehydro-beta-L-rhamnose (R06514, EC 5.1.3.13). Catalysed by dTDP-4-dehydrorhamnose 3,5-epimerase: rfbC (4412673_03826).
(4) dTDP-4-dehydro-beta-L-rhamnose => dTDP-L-rhamnose. dTDP-L-rhamnose + NADP+ <=> dTDP-4-dehydro-beta-L-rhamnose + NADPH + H+ (R02777, EC 1.1.1.133). Catalysed by dTDP-4-dehydrorhamnose reductase: rmlD (4412673_00674), rfbD (4412673_03825).

[Compounds on the reference map, across all species]
D-Glucose 1-phosphate; dTDP-4-dehydro-beta-L-rhamnose; dTDP-glucose; dTDP-6-deoxy-beta-L-talose; dTDP-L-rhamnose; dTDP-4-amino-4,6-dideoxy-D-glucose; dTDP-D-glucuronate; dTDP-3,4-dioxo-2,6-dideoxy-D-glucose; dTDP-D-fucose; dTDP-4-dimethylamino-4,6-dideoxy-5-C-methyl-D-allose; dTDP-4-oxo-5-C-methyl-L-rhamnose; dTDP-4-amino-4,6-dideoxy-5-C-methyl-D-allose; dTDP-4-oxo-6-deoxy-D-glucose; dTDP-3-oxo-6-deoxy-D-glucose; dTDP-3-oxo-4,6-dideoxy-D-glucose; dTDP-3-amino-3,4,6-trideoxy-D-glucose; dTDP-D-desosamine; dTDP-6-deoxy-D-allose; dTDP-3-methyl-4-oxo-2,6-dideoxy-L-allose; dTDP-L-mycarose; Maltol; dTDP-L-megosamine; dTDP-L-olivose; dTDP-L-oleandrose; dTDP-4-oxo-2,6-dideoxy-D-glucose; dTDP-3-amino-3,6-dideoxy-D-glucose; dTDP-4-oxo-6-deoxy-D-allose; dTDP-4-oxo-2,6-dideoxy-L-mannose; dTDP-4-oxo-2,6-dideoxy-D-allose; dTDP-D-mycaminose; dTDP-3-amino-2,3,6-trideoxy-4-keto-D-glucose; dTDP-5-dimethyl-L-lyxose; dTDP-3-oxo-2,6-dideoxy-D-glucose; dTDP-2,6-dideoxy-D-kanosamine; dTDP-D-angolosamine; dTDP-4-oxo-2,3,6-trideoxy-D-glucose; dTDP-4-amino-2,3,4,6-tetradeoxy-D-glucose; dTDP-D-forosamine; dTDP-3-methyl-4-oxo-2,6-dideoxy-D-glucose; dTDP-3-amino-3,6-dideoxy-alpha-D-galactopyranose; dTDP-3-dimethylamino-3,6-dideoxy-alpha-D-galactopyranose; dTDP-3-dehydro-6-deoxy-alpha-D-galactopyranose; dTDP-3-acetamido-3,6-dideoxy-alpha-D-galactopyranose; dTDP-alpha-D-fucofuranose; dTDP-3-O-methyl-4-oxo-2,6-dideoxy-L-mannose; dTDP-3-N,N-dimethylamino-2,3,6-trideoxy-4-keto-D-glucose; dTDP-3-N,N-dimethylamino-4-oxo-2,3,6-trideoxy-L-allose; dTDP-4-hydroxyamino-4,6-dideoxy-alpha-D-glucose; dTDP-4-deoxy-4-thio-alpha-D-digitoxose; dTDP-3-O-methyl-beta-L-rhamnose; dTDP-4-oxo-alpha-D-xylose; dTDP-4-oxo-2-deoxy-alpha-D-pentos-2-ene; dTDP-4-oxo-2-deoxy-beta-L-xylose; dTDP-4-amino-2,4-dideoxy-beta-L-xylose; dTDP-4-methylamino-2,4-dideoxy-beta-L-xylose; dTDP-4-ethylamino-3-O-methyl-2,4-dideoxy-L-threo-pentopyranose; dTDP-3-methyl-4-oxo-alpha-D-ribopyranose; dTDP-madurosamine

[Modules complete in this genome]
* dTDP-L-Rha biosynthesis, Glc-1P => dTDP-L-Rha (M00793)

[Related pathways]
* Novobiocin biosynthesis; Amino sugar and nucleotide sugar metabolism; Streptomycin biosynthesis
